Organism: Geomonas paludis RG22, genome GCF_023221575.1 (Thermodesulfobacteriota); 4 of 11 orthologous groups of one pathway present.

- SsnA, Cytosine deaminase (COG0402; EC 3.5.4.1): M1B72_RS15240 (WP_248646482.1, 413 aa)
- Upp, Uracil phosphoribosyltransferase (COG0035; EC 2.4.2.9): M1B72_RS19425 (WP_248646760.1, 209 aa)
- PyrR, Uracil phosphoribosyltransferase (COG2065; EC 2.4.2.9): M1B72_RS09415 (WP_183346424.1, 177 aa)
- NrdA, Ribonucleotide reductase alpha subunit (COG0209; EC 1.17.4.1): M1B72_RS05595 (WP_248647001.1, 744 aa)
Not found in this genome: Cdd (COG0295), Udk (COG0572), DeoA (COG0213), NrdB (COG0208), Tdk (COG1435), Udp (COG2820), URH1 (COG1957)

Pathway or system: Pyrimidine salvage.
